Organism: Branchiostoma lanceolatum. Proteins placed by automatic annotation (unreviewed entries).

Sub-pathway: IMP from AMP
Step 1 of 1: AMP deaminase (EC 3.5.4.6). Genes: AMPD2 (BLAG_LOCUS10184, A0A8J9Z6Y4), AMPD2 (BLAG_LOCUS17887, A0A8J9ZVV4)
  AMP + H2O + H(+) = IMP + NH4(+) [RHEA:14777]

Sub-pathway: IMP from hypoxanthine
Step 1 of 1: hypoxanthine phosphoribosyltransferase (EC 2.4.2.8). Genes: HPRT1 (BLAG_LOCUS17150, A0A8J9ZTI9)
  IMP + diphosphate = hypoxanthine + 5-phospho-alpha-D-ribose 1-diphosphate [RHEA:17973]

Not placed at a step:
Other members. Genes: AMPD2 (BLAG_LOCUS17887, A0A8J9ZT31)

Pathway: IMP biosynthesis via salvage pathway (purine metabolism) in Branchiostoma lanceolatum.
